# Chromatin organisation > nucleosome remodeling > SWI/SNF chromatin remodeling complexes > core modules > component ARP7

Organism: Brassica oleracea
Source: MapMan bin assignment (PLAZA 5.0)

Genes assigned to this bin (3):
- BolC4t24723H
- BolC6t37868H
- BolC8t51169H

Identifier: 12.4.1.1.4
Parent bin: Chromatin organisation > nucleosome remodeling > SWI/SNF chromatin remodeling complexes > core modules
